# Arginine and proline metabolism - Stakelama saccharophila
KEGG pathway ssaa00330
Organism: Stakelama saccharophila (Prokaryotes > Bacteria > Alphaproteobacteria > Stakelama)
Genes are placed on KEGG's reference pathway by orthology. The organism may not use every step.
Only part of this genome's gene assignments is listed here.
Class: Metabolism > Amino acid metabolism

Proline biosynthesis, glutamate => proline (module M00015, complete in this genome)
1. L-Glutamate => L-Glutamyl 5-phosphate. ATP + L-Glutamate <=> ADP + L-Glutamyl 5-phosphate (R00239, EC 2.7.2.11). Catalysed by glutamate 5-kinase: proB (RPR59_06710).
2. L-Glutamyl 5-phosphate => L-Glutamate 5-semialdehyde. Reaction R03313.
3. L-Glutamate 5-semialdehyde <=> (S)-1-Pyrroline-5-carboxylate. L-Glutamate 5-semialdehyde <=> (S)-1-Pyrroline-5-carboxylate + H2O (R03314). Non-enzymatic.
4. (S)-1-Pyrroline-5-carboxylate <=> L-Proline. L-Proline + NADP+ <=> (S)-1-Pyrroline-5-carboxylate + NADPH + H+ (R01251, EC 1.5.1.2). Catalysed by pyrroline-5-carboxylate reductase: proC (RPR59_12355).

Proline degradation, proline => glutamate (module M00970, complete in this genome)
1. L-Proline => (S)-1-Pyrroline-5-carboxylate. L-Proline + Quinone <=> (S)-1-Pyrroline-5-carboxylate + Hydroquinone (R01253, EC 1.5.5.2). Catalysed by RHH-type transcriptional regulator, proline utilization regulon repressor / proline dehydrogenase / delta 1-pyrroline-5-carboxylate dehydrogenase: putA (RPR59_12755).
2. (S)-1-Pyrroline-5-carboxylate <=> L-Glutamate 5-semialdehyde. L-Glutamate 5-semialdehyde <=> (S)-1-Pyrroline-5-carboxylate + H2O (R03314). Non-enzymatic.
3. L-Glutamate 5-semialdehyde => L-Glutamate. L-Glutamate 5-semialdehyde + NADP+ + H2O <=> L-Glutamate + NADPH + H+ (R13148, EC 1.2.1.88). Catalysed by RHH-type transcriptional regulator, proline utilization regulon repressor / proline dehydrogenase / delta 1-pyrroline-5-carboxylate dehydrogenase: putA.

Further reactions
N-Succinyl-L-glutamate 5-semialdehyde => N-Succinyl-L-glutamate. N-Succinyl-L-glutamate 5-semialdehyde + NAD+ + H2O <=> N-Succinyl-L-glutamate + NADH + H+ (R05049, EC 1.2.1.71). Catalysed by succinylglutamic semialdehyde dehydrogenase: astD (RPR59_10800).
(S)-1-Pyrroline-5-carboxylate <=> L-Proline. L-Proline + NAD+ <=> (S)-1-Pyrroline-5-carboxylate + NADH + H+ (R01248, EC 1.5.1.2). Catalysed by pyrroline-5-carboxylate reductase: proC.
N-Carbamoylputrescine => Putrescine. N-Carbamoylputrescine + H2O <=> Putrescine + CO2 + Ammonia (R01152, EC 3.5.1.53). Catalysed by N-carbamoylputrescine amidase: aguB (RPR59_04810).
L-Glutamate 5-semialdehyde => L-Glutamate. L-Glutamate 5-semialdehyde + NAD+ + H2O <=> L-Glutamate + NADH + H+ (R00245, EC 1.2.1.88). Catalysed by RHH-type transcriptional regulator, proline utilization regulon repressor / proline dehydrogenase / delta 1-pyrroline-5-carboxylate dehydrogenase: putA.
(S)-1-Pyrroline-5-carboxylate => L-Glutamate. (S)-1-Pyrroline-5-carboxylate + NAD+ + 2 H2O <=> L-Glutamate + NADH + H+ (R00707, EC 1.2.1.88). Catalysed by RHH-type transcriptional regulator, proline utilization regulon repressor / proline dehydrogenase / delta 1-pyrroline-5-carboxylate dehydrogenase: putA.
L-1-Pyrroline-3-hydroxy-5-carboxylate => Hydroxyproline. Hydroxyproline + NAD+ <=> L-1-Pyrroline-3-hydroxy-5-carboxylate + NADH + H+ (R03291, EC 1.5.1.2). Catalysed by pyrroline-5-carboxylate reductase: proC.
L-1-Pyrroline-3-hydroxy-5-carboxylate => Hydroxyproline. Hydroxyproline + NADP+ <=> L-1-Pyrroline-3-hydroxy-5-carboxylate + NADPH + H+ (R03293, EC 1.5.1.2). Catalysed by pyrroline-5-carboxylate reductase: proC.
L-4-Hydroxyglutamate semialdehyde => L-erythro-4-Hydroxyglutamate. L-erythro-4-Hydroxyglutamate + NADH + H+ <=> L-4-Hydroxyglutamate semialdehyde + NAD+ + H2O (R05051, EC 1.2.1.88). Catalysed by RHH-type transcriptional regulator, proline utilization regulon repressor / proline dehydrogenase / delta 1-pyrroline-5-carboxylate dehydrogenase: putA.
L-1-Pyrroline-3-hydroxy-5-carboxylate => L-erythro-4-Hydroxyglutamate. L-1-Pyrroline-3-hydroxy-5-carboxylate + NAD+ + 2 H2O <=> L-erythro-4-Hydroxyglutamate + NADH + H+ (R04444, EC 1.2.1.88). Catalysed by RHH-type transcriptional regulator, proline utilization regulon repressor / proline dehydrogenase / delta 1-pyrroline-5-carboxylate dehydrogenase: putA.
L-1-Pyrroline-3-hydroxy-5-carboxylate => L-erythro-4-Hydroxyglutamate. L-1-Pyrroline-3-hydroxy-5-carboxylate + NADP+ + 2 H2O <=> L-erythro-4-Hydroxyglutamate + NADPH + H+ (R04445, EC 1.2.1.88). Catalysed by RHH-type transcriptional regulator, proline utilization regulon repressor / proline dehydrogenase / delta 1-pyrroline-5-carboxylate dehydrogenase: putA.

Modules complete in this genome
Proline biosynthesis, glutamate => proline (M00015)
Proline degradation, proline => glutamate (M00970)
